A KEGG organism pathway
Organism: Bordetella genomosp. 8 (Prokaryotes > Bacteria > Betaproteobacteria > Bordetella)
Derived from the reference map by orthology, which does not show that the pathway is active here.

Interactions and regulation (reference wiring, genes placed by orthology)
Orthophosphate is linked to CAL12_25605 [phoR] (relation type not given).
CAL12_25605 [phoR] activates CAL12_25600 [phoB] by phosphorylation.
Potassium cation is linked to CAL12_05540 [envZ]/CAL12_19585 [envZ] (relation type not given).
CAL12_05540 [envZ]/CAL12_19585 [envZ] activates ompR/CAL12_19580 [ompR] by phosphorylation.
Copper is linked to CAL12_00220 [cusS]/CAL12_23250 [cusS] (relation type not given).
CAL12_00220 [cusS]/CAL12_23250 [cusS] activates CAL12_00225 [cusR]/CAL12_23245 [cusR] by phosphorylation.
CAL12_05410 [baeS] activates CAL12_05415 [baeR] by phosphorylation.
CAL12_05415 [baeR] represses expression of CAL12_23235 [mdtA]/CAL12_25105 [mdtA], CAL12_23240 [mdtB]/CAL12_25100 [mdtB] and CAL12_25095 [mdtC].
CAL12_04560 [evgS] activates CAL12_21325 [evgA] by phosphorylation.
L-Noradrenaline/L-Adrenaline activates CAL12_14250 [qseC].
CAL12_14250 [qseC] activates CAL12_14245 [qseB] by phosphorylation.
CAL12_14245 [qseB] induces expression of CAL12_11790 [fliC], fliA, CAL12_11810 [motA]/CAL12_13245 [motA], CAL12_11800 [flhD] and CAL12_11805 [flhC].
Potassium cation activates CAL12_21595 [kdpD].
CAL12_21595 [kdpD] activates CAL12_21600 [kdpE] by phosphorylation.
CAL12_21600 [kdpE] induces expression of CAL12_21580 [kdpA], CAL12_21585 [kdpB] and CAL12_21590 [kdpC].
CAL12_22600 [tctE]/CAL12_24905 [tctE] activates CAL12_22605 [tctD]/CAL12_24900 [tctD] by phosphorylation.
CAL12_22605 [tctD]/CAL12_24900 [tctD] induces expression of CAL12_03555 [tctA] group (CAL12_03555 [tctA], CAL12_03920 [tctA], CAL12_22570 [tctA], CAL12_22590 [tctA]), CAL12_22565 [tctB]/CAL12_22595 [tctB] and CAL12_05755 [tctC].
CAL12_12105 [glnD] activates CAL12_15935 [glnB].
CAL12_15935 [glnB] activates CAL12_15305 [glnL].
CAL12_15305 [glnL] activates CAL12_15300 [glnG] by phosphorylation.
CAL12_15300 [glnG] induces expression of CAL12_15310 [glnA]/CAL12_27815 [glnA].
Nitrogen is linked to CAL12_15305 [glnL] and CAL12_26260 [ntrY] (relation type not given).
CAL12_26260 [ntrY] activates CAL12_26255 [ntrX] by phosphorylation.
CAL12_00660 [rpoN]/CAL12_17645 [rpoN] induces expression of CAL12_09165 [pilA]/CAL12_20180 [pilA].
L-Noradrenaline/L-Adrenaline is linked to CAL12_14250 [qseC] (relation type not given).
The complex of CAL12_11825 [cheA]/CAL12_23740 [cheA] + CAL12_11165 [aer] group (CAL12_11165 [aer], CAL12_03905 [tsr], CAL12_11835 [tsr], CAL12_11945 [tsr], CAL12_11955 [tsr], CAL12_13705 [tsr], CAL12_04695 [mcp], CAL12_16760 [mcp], CAL12_20620 [mcp], CAL12_22020 [mcp], CAL12_23735 [mcp], CAL12_23755 [mcp]) + CAL12_11830 [cheW]/CAL12_23730 [cheW] activates CAL12_11820 [cheY]/CAL12_11850 [cheY]/CAL12_23750 [cheY] and CAL12_11845 [cheB]/CAL12_22770 [cheB]/CAL12_23715 [cheB] by phosphorylation.
CAL12_11845 [cheB]/CAL12_22770 [cheB]/CAL12_23715 [cheB] inhibits CAL12_11165 [aer] group by demethylation.
CAL12_11840 [cheR]/CAL12_22765 [cheR]/CAL12_23720 [cheR] activates CAL12_11165 [aer] group by methylation.
The complex of CAL12_19045 [wspA] + CAL12_19050 [wspB]/CAL12_19060 [wspD] + CAL12_19065 [wspE] activates CAL12_19075 [wspR] and CAL12_19070 [wspF] by phosphorylation.
CAL12_19070 [wspF] inhibits CAL12_19045 [wspA] by demethylation.
CAL12_19075 [wspR] is linked to 3',5'-Cyclic diGMP (relation type not given).
CAL12_19055 [wspC] activates CAL12_19045 [wspA] by methylation.
CAL12_21300 [regB] activates CAL12_21305 [regA] by phosphorylation.
CAL12_21305 [regA] induces expression of CAL12_22530 [CYC], CAL12_00760 [UQCRFS1], CAL12_00755 [CYTB], CAL12_00750 [CYC1], CAL12_14325 [ccoN], CAL12_14330 [ccoO], CAL12_14335 [ccoQ], CAL12_14340 [ccoP], CAL12_05530 [cydA]/CAL12_09840 [cydA]/CAL12_21350 [cydA], CAL12_05535 [cydB]/CAL12_09845 [cydB]/CAL12_21355 [cydB] and CAL12_09850 [cydX].
CAL12_11880 [flgM] inhibits fliA.

Genes
CAL12_25605: phosphate regulon sensor histidine kinase PhoR [K07636; EC 2.7.13.3]
CAL12_25600: phosphate regulon transcriptional regulatory protein PhoB [K07657]
CAL12_18840: metallophosphatase [K01113; EC 3.1.3.1]
CAL12_06580: phosphate ABC transporter substrate-binding protein PstS [K02040]
CAL12_05540: ATPase [K07638; EC 2.7.13.3]
CAL12_19585: two-component sensor histidine kinase [K07638; EC 2.7.13.3]
ompR (CAL12_05545): two-component system response regulator OmpR [K07659]
CAL12_19580: two-component response regulator OmpR [K07659]
CAL12_08400: serine peptidase [K04771; EC 3.4.21.107]
CAL12_08945: peptidase [K04771; EC 3.4.21.107]
CAL12_05410: hypothetical protein [K07642; EC 2.7.13.3]
CAL12_05415: two-component system response regulator BaeR [K07664]
CAL12_23235: efflux transporter periplasmic adaptor subunit [K07799]
CAL12_25105: multidrug transporter subunit MdtA [K07799]
CAL12_23240: acriflavine resistance protein B [K07788]
CAL12_25100: multidrug transporter subunit MdtC [K07788]
CAL12_25095: multidrug transporter subunit MdtC [K07789]
CAL12_00220: two-component sensor histidine kinase [K07644; EC 2.7.13.3]
CAL12_23250: two-component sensor histidine kinase [K07644; EC 2.7.13.3]
CAL12_00225: DNA-binding response regulator [K07665]
CAL12_23245: DNA-binding response regulator [K07665]
CAL12_14250: two-component sensor histidine kinase [K07645; EC 2.7.13.3]
CAL12_14245: DNA-binding response regulator [K07666]
CAL12_11800: flagellar transcriptional activator FlhD [K02403]
CAL12_11805: transcriptional regulator FlhC [K02402]
CAL12_11790: flagellin [K02406]
fliA (CAL12_11795): RNA polymerase sigma factor FliA [K02405]
CAL12_11810: flagellar motor stator protein MotA [K02556]
CAL12_13245: chemotaxis protein MotA [K02556]
CAL12_21595: two-component sensor histidine kinase [K07646; EC 2.7.13.3]
CAL12_21600: two-component system response regulator KdpE [K07667]
CAL12_21580: potassium-transporting ATPase subunit KdpA [K01546]
CAL12_21585: potassium-transporting ATPase subunit B [K01547; EC 7.2.2.6]
CAL12_21590: potassium-transporting ATPase subunit C [K01548]
CAL12_22600: sensor histidine kinase [K07649; EC 2.7.13.3]
CAL12_24905: HAMP domain-containing histidine kinase [K07649; EC 2.7.13.3]
CAL12_22605: DNA-binding response regulator [K07774]
CAL12_24900: DNA-binding response regulator [K07774]
CAL12_03555: hypothetical protein [K07793]
CAL12_03920: hypothetical protein [K07793]
CAL12_22570: hypothetical protein [K07793]
CAL12_22590: hypothetical protein [K07793]
CAL12_22565: tricarboxylate transporter [K07794]
CAL12_22595: tripartite tricarboxylate transporter TctB [K07794]
CAL12_05755: ABC transporter substrate-binding protein [K07795]
CAL12_01025: heme A synthase [K02259; EC 1.17.99.9]
CAL12_00005: chromosomal replication initiation protein DnaA [K02313]
CAL12_07690: hypothetical protein [K08641; EC 3.4.13.22]
CAL12_27075: CoA ester lyase [K01644; EC 4.1.3.34]
CAL12_11100: oxalate/formate MFS antiporter [K08177]
CAL12_13565: oxalate/formate MFS antiporter [K08177]
CAL12_07845: succinate dehydrogenase/fumarate reductase flavoprotein subunit [K00244; EC 1.3.5.1]
CAL12_07815: succinate dehydrogenase/fumarate reductase iron-sulfur subunit [K00245; EC 1.3.5.1]
CAL12_07820: succinate dehydrogenase [K00246]
CAL12_07825: succinate dehydrogenase, cytochrome b556 subunit [K00247]
CAL12_14360: PAS domain S-box protein [K07675; EC 2.7.13.3]
CAL12_09740: DNA-binding response regulator [K07687]
CAL12_22165: hypothetical protein [K07687]
CAL12_04560: hypothetical protein [K07679; EC 2.7.13.3]
CAL12_21325: hypothetical protein [K07690]
CAL12_14935: spore coat protein U [K27078]
CAL12_14950: hypothetical protein [K27078]
CAL12_14940: pilus assembly protein PapD [K07346]
CAL12_04580: hypothetical protein [K07347]
CAL12_14945: fimbrial protein [K07347]
CAL12_09555: hypothetical protein [K02651]
CAL12_09575: Flp pilus assembly protein CpaB [K02279]
CAL12_09580: secretion protein [K02280]
CAL12_09585: hypothetical protein [K02283; EC 7.4.2.8]
CAL12_09590: pilus assembly protein [K12510]
CAL12_09595: hypothetical protein [K12511]
CAL12_12105: [protein-PII] uridylyltransferase [K00990; EC 2.7.7.59]
CAL12_15935: transcriptional regulator [K04751]
CAL12_15305: PAS domain-containing sensor histidine kinase [K07708; EC 2.7.13.3]
CAL12_15300: nitrogen regulation protein NR(I) [K07712]
CAL12_15310: type I glutamate--ammonia ligase [K01915; EC 6.3.1.2]
CAL12_27815: glutamine synthetase [K01915; EC 6.3.1.2]
CAL12_26260: histidine kinase [K13598; EC 2.7.13.3]
CAL12_26255: two-component system response regulator [K13599]
CAL12_00535: acetyl-CoA acetyltransferase [K00626; EC 2.3.1.9]
CAL12_01425: acetyl-CoA acetyltransferase [K00626; EC 2.3.1.9]
CAL12_04410: acetyl-CoA acetyltransferase [K00626; EC 2.3.1.9]
CAL12_08805: acetyl-CoA acetyltransferase [K00626; EC 2.3.1.9]
CAL12_13715: C4-dicarboxylate transporter DctA [K11103]
CAL12_17895: C4-dicarboxylate transporter DctA [K11103]
CAL12_00660: RNA polymerase sigma-54 factor [K03092]
CAL12_17645: RNA polymerase factor sigma-54 [K03092]
CAL12_09165: prepilin-type cleavage/methylation domain-containing protein [K02650]
CAL12_20180: hypothetical protein [K02650]
CAL12_11840: chemotaxis protein CheR [K00575; EC 2.1.1.80]
CAL12_22765: chemotaxis protein CheR [K00575; EC 2.1.1.80]
CAL12_23720: SAM-dependent methyltransferase [K00575; EC 2.1.1.80]
CAL12_04695: chemotaxis protein [K03406]
CAL12_16760: hypothetical protein [K03406]
CAL12_20620: hypothetical protein [K03406]
CAL12_22020: methyl-accepting chemotaxis protein [K03406]
CAL12_23735: methyl-accepting chemotaxis protein [K03406]
CAL12_23755: hypothetical protein [K03406]
CAL12_03905: hypothetical protein [K05874]
CAL12_11835: chemotaxis protein [K05874]
CAL12_11945: methyl-accepting chemotaxis protein [K05874]
CAL12_11955: methyl-accepting chemotaxis protein [K05874]
CAL12_13705: methyl-accepting chemotaxis protein [K05874]
CAL12_11165: chemotaxis protein [K03776]
CAL12_11830: chemotaxis protein CheW [K03408]
CAL12_23730: chemotaxis protein CheW [K03408]
CAL12_11825: chemotaxis protein CheA [K03407; EC 2.7.13.3]
CAL12_23740: chemotaxis protein CheA [K03407; EC 2.7.13.3]
CAL12_11820: two-component system response regulator [K03413]
CAL12_11850: two-component system response regulator [K03413]
CAL12_23750: two-component system response regulator [K03413]
CAL12_11845: chemotaxis response regulator protein-glutamate methylesterase [K03412; EC 3.1.1.61, 3.5.1.44]
CAL12_22770: chemotaxis protein CheB [K03412; EC 3.1.1.61, 3.5.1.44]
CAL12_23715: chemotaxis response regulator protein-glutamate methylesterase [K03412; EC 3.1.1.61, 3.5.1.44]
CAL12_19055: hypothetical protein [K13486]
CAL12_19045: methyl-accepting chemotaxis protein [K13487]
CAL12_19050: hypothetical protein [K13488]
CAL12_19060: hypothetical protein [K13489]
CAL12_19065: hybrid sensor histidine kinase/response regulator [K13490]
CAL12_19070: chemotaxis response regulator protein-glutamate methylesterase [K13491; EC 3.1.1.61]
CAL12_19075: diguanylate cyclase response regulator [K11444; EC 2.7.7.65]
CAL12_13065: hypothetical protein [K11354; EC 2.7.13.3]
CAL12_00975: ABC transporter substrate-binding protein [K11688]
CAL12_02625: signal peptidase [K11688]
CAL12_02745: C4-dicarboxylate ABC transporter [K11688]
CAL12_03015: ABC transporter substrate-binding protein [K11688]
CAL12_03825: ABC transporter substrate-binding protein [K11688]
CAL12_04480: hypothetical protein [K11688]
CAL12_08055: ABC transporter substrate-binding protein [K11688]
CAL12_12860: ABC transporter substrate-binding protein [K11688]
CAL12_24040: C4-dicarboxylate ABC transporter substrate-binding protein [K11688]
CAL12_26525: ABC transporter substrate-binding protein [K11688]
CAL12_00965: C4-dicarboxylate ABC transporter permease [K11689]
CAL12_02740: C4-dicarboxylate ABC transporter permease [K11689]
CAL12_03020: TRAP transporter permease DctQ [K11689]
CAL12_03830: C4-dicarboxylate ABC transporter substrate-binding protein [K11689]
CAL12_12895: C4-dicarboxylate ABC transporter substrate-binding protein [K11689]
CAL12_00970: L-dehydroascorbate transporter large permease subunit [K11690]
CAL12_02735: hypothetical protein [K11690]
CAL12_03025: ABC transporter permease [K11690]
CAL12_03835: C4-dicarboxylate ABC transporter [K11690]
CAL12_12900: C4-dicarboxylate ABC transporter [K11690]
CAL12_08060: ABC transporter permease [K21393]
CAL12_24045: C4-dicarboxylate ABC transporter permease [K21393]
CAL12_26520: ABC transporter permease [K21393]
CAL12_05375: amino acid ABC transporter ATP-binding protein [K10004; EC 7.4.2.1]
CAL12_27700: amino acid ABC transporter ATP-binding protein [K10004; EC 7.4.2.1]
CAL12_05370: amino acid ABC transporter permease [K10002]
CAL12_27695: amino acid ABC transporter permease [K10002]
CAL12_05365: glutamate ABC transporter permease [K10003]
CAL12_27690: glutamate ABC transporter permease [K10003]
CAL12_05360: amino acid ABC transporter substrate-binding protein [K10001]
CAL12_27705: amino acid ABC transporter substrate-binding protein [K10001]
CAL12_26440: Crp/Fnr family transcriptional regulator [K10914]
CAL12_21300: histidine kinase [K15011; EC 2.7.13.3]
CAL12_21305: two-component system response regulator [K15012]
CAL12_00760: ubiquinol-cytochrome c reductase iron-sulfur subunit [K00411; EC 7.1.1.8]
CAL12_00755: cytochrome b [K00412]
CAL12_00750: cytochrome c1 [K00413]
CAL12_22530: cytochrome C [K08738]
CAL12_14325: cytochrome-c oxidase, cbb3-type subunit I [K00404; EC 7.1.1.9]
CAL12_14330: cytochrome-c oxidase, cbb3-type subunit II [K00405]
CAL12_14335: CcoQ/FixQ family Cbb3-type cytochrome c oxidase assembly chaperone [K00407]
CAL12_14340: cytochrome-c oxidase, cbb3-type subunit III [K00406]
CAL12_05530: cytochrome ubiquinol oxidase subunit I [K00425; EC 7.1.1.7]
CAL12_09840: cytochrome d terminal oxidase subunit 1 [K00425; EC 7.1.1.7]
CAL12_21350: cytochrome ubiquinol oxidase subunit I [K00425; EC 7.1.1.7]
CAL12_05535: cytochrome oxidase [K00426; EC 7.1.1.7]
CAL12_09845: cytochrome d ubiquinol oxidase subunit II [K00426; EC 7.1.1.7]
CAL12_21355: cytochrome d ubiquinol oxidase subunit II [K00426; EC 7.1.1.7]
CAL12_09850: cytochrome bd-I oxidase subunit CydX [K00424; EC 7.1.1.7]
CAL12_08015: multidrug MFS transporter [K01991]
CAL12_21945: hypothetical protein [K01991]
CAL12_17180: protein tyrosine phosphatase [K25307; EC 3.1.3.48]
CAL12_08020: tyrosine protein kinase [K16692; EC 2.7.10.3]
CAL12_02025: RNA polymerase subunit sigma [K23514]
CAL12_04320: RNA polymerase subunit sigma [K23514]
CAL12_11015: RNA polymerase subunit sigma [K23514]
CAL12_14215: RNA polymerase subunit sigma [K23514]
CAL12_02020: iron dicitrate transport regulator FecR [K07165]
CAL12_04325: histidine kinase [K07165]
CAL12_11010: hypothetical protein [K07165]
CAL12_14210: iron dicitrate transport regulator FecR [K07165]
CAL12_17470: iron dicitrate transport regulator FecR [K07165]
CAL12_11880: flagellar biosynthesis anti-sigma factor FlgM [K02398]

Compounds on the reference map, across all species
Oxygen; Orthophosphate; L-Glutamate; D-Glucose; Manganese; Oxaloacetate; Zinc cation; Succinate; L-Aspartate; L-Glutamine; Copper; Nitrite; D-Glucose 6-phosphate; Fumarate; (S)-Malate; Citrate; Acetoacetate; CO; Potassium cation; Nitrate; Hydrogen; Nickel; Magnesium cation; Ubiquinone; Nitric oxide; L-Noradrenaline; Nitrogen; L-Adrenaline; Menaquinone; L-Fucose; Trimethylamine N-oxide; Bacitracin; Tetrathionate; (3R)-3-Hydroxydodecanoyl-[acyl-carrier protein]; 2-Demethylmenaquinone; Fe-enterobactin; Vancomycin; Lead; Polymyxin B; N-(3-(S)-Hydroxybutyryl)homoserine lactone; 3-Hydroxy-palmitic acid methyl ester; Ramoplanin A2; Colistin sulfate; Fe3+; AI-2; 3',5'-Cyclic diGMP; CAI-1; 12-Methyltetradecanoic acid; cis-11-Methyl-2-dodecenoic acid; AIP-1; CSP; AIP-2; AIP-3; AIP-4; AgrD1 peptide

This pathway is Two-component system - Bordetella genomosp. 8.
KEGG pathway bgv02020
Class: Environmental Information Processing > Signal transduction

Two-component signal transduction systems enable bacteria to sense, respond, and adapt to changes in their environment or in their intracellular state. Each two-component system consists of a sensor protein-histidine kinase (HK) and a response regulator (RR). In the prototypical two-component pathway, the sensor HK phosphorylates its own conserved His residue in response to a signal(s) in the environment. Subsequently, the phosphoryl group of HK is transferred onto a specific Asp residue on the RR. The activated RR can then effect changes in cellular physiology, often by regulating gene expression. Two-component pathways thus often enable cells to sense and respond to stimuli by inducing changes in transcription.

Related pathways
Oxidative phosphorylation; Peptidoglycan biosynthesis; Nitrogen metabolism; Bacterial chemotaxis; Flagellar assembly; Bacterial secretion system
